Glycerolipid metabolism - Metabacillus sediminis
KEGG pathway msee00561
Organism: Metabacillus sediminis (Prokaryotes > Bacteria > Bacilli > Metabacillus)
Derived from the reference map by orthology, which does not show that the pathway is active here.
Only part of this genome's gene assignments is listed here.
Class: Metabolism > Lipid metabolism

[Acylglycerol degradation (module M00098, partly present)]
1. Triacylglycerol => 1,2-Diacyl-sn-glycerol. Triacylglycerol + H2O <=> 1,2-Diacyl-sn-glycerol + Fatty acid (R02250, EC 3.1.1.3). Catalysed by triacylglycerol lipase: WCV65_02960.
2. 1,2-Diacyl-sn-glycerol => 1-Acylglycerol. 1,2-Diacyl-sn-glycerol + H2O <=> 1-Acylglycerol + Fatty acid (R02687, EC 3.1.1.3). Catalysed by triacylglycerol lipase: WCV65_02960.
3. 1-Acylglycerol => Glycerol. Reaction R01351.

[Further reactions]
1-Acyl-sn-glycerol 3-phosphate => Phosphatidate. Phosphatidate + CoA <=> 1-Acyl-sn-glycerol 3-phosphate + Acyl-CoA (R02241, EC 2.3.1.51). Catalysed by 1-acyl-sn-glycerol-3-phosphate acyltransferase: WCV65_12290.
Glycerol => sn-Glycerol 3-phosphate. ATP + Glycerol <=> ADP + sn-Glycerol 3-phosphate (R00847, EC 2.7.1.30). Catalysed by glycerol kinase: glpK (WCV65_05005).
Acyl phosphate + sn-Glycerol 3-phosphate => 1-Acyl-sn-glycerol 3-phosphate. Acyl phosphate + sn-Glycerol 3-phosphate <=> 1-Acyl-sn-glycerol 3-phosphate + Orthophosphate (R12241, EC 2.3.1.275). Catalysed by acyl phosphate:glycerol-3-phosphate acyltransferase: plsY (WCV65_10630).
D-Glyceraldehyde <=> D-Glycerate. D-Glyceraldehyde + NAD+ + H2O <=> D-Glycerate + NADH + H+ (R01752, EC 1.2.1.3). Catalysed by aldehyde dehydrogenase (NAD+): WCV65_02040, WCV65_05670.
D-Glycerate => 2-Phospho-D-glycerate. D-Glycerate + ATP <=> 2-Phospho-D-glycerate + ADP (R08572, EC 2.7.1.165). Catalysed by glycerate 2-kinase: WCV65_02155.
Acyl-[acyl-carrier protein] => Acyl phosphate. Acyl-[acyl-carrier protein] + Orthophosphate <=> Acyl phosphate + Acyl-carrier protein (R12240, EC 2.3.1.274). Catalysed by phosphate acyltransferase: plsX (WCV65_09725).
